Organism: Methanocaldococcus jannaschii DSM 2661, genome GCF_000091665.1 (Euryarchaeota); 6 of 11 orthologous groups of one pathway present.

- ThiC, 4-amino-2-methyl-5-hydroxymethylpyrimidine (HMP) synthase ThiC (COG0422; EC 4.1.99.17): MJ_RS05510 (WP_010870539.1, 426 aa)
- ThiD, Hydroxymethylpyrimidine/phosphomethylpyrimidine kinase (COG0351; EC 2.7.1.49;EC 2.7.4.7): MJ_RS01245 (WP_064496432.1, 417 aa)
- ThiI, Adenylyl- and sulfurtransferase ThiI (COG0301; EC 2.8.1.4): MJ_RS04985 (WP_064496669.1, 373 aa)
- ThiH, 2-iminoacetate synthase ThiH (COG1060; EC 4.1.99.19): MJ_RS02350 (WP_064496498.1, 358 aa), MJ_RS07660 (WP_010870949.1, 359 aa)
- ThiL, Thiamine monophosphate kinase (COG0611; EC 2.7.4.16): MJ_RS00140 (WP_010869520.1, 319 aa)
- ThiR, Thiamin biosynthesis enzyme, contains thiamin monophosphate synthase domain (COG1992): MJ_RS01245 (WP_064496432.1, 417 aa)
Not found in this genome: ThiS (COG2104), ThiE (COG0352), ThiG (COG2022), ThiM (COG2145), ThiN (COG1564)

Pathway or system: Thiamine biosynthesis.
